S-adenosylmethioninamine biosynthesis in Kutzneria kofuensis

Class: Amine and polyamine biosynthesis. Proteins placed by automatic annotation (unreviewed entries).

Sub-pathway: S-adenosylmethioninamine from S-adenosyl-L-methionine
Step 1 of 1: adenosylmethionine decarboxylase (EC 4.1.1.50). Genes: speH (BJ998_006455, A0A7W9KMF6)
  S-adenosyl-L-methionine + H(+) = S-adenosyl 3-(methylsulfanyl)propylamine + CO2 [RHEA:15981]
